Organism: Pontibacter virosus. Proteins placed by automatic annotation (unreviewed entries).

Sub-pathway: GMP from XMP (L-Gln route)
Step 1 of 1: GMP synthase (glutamine-hydrolyzing) (EC 6.3.5.2). Genes: guaA (C8E01_11372, A0A2U1ARL2)
  XMP + L-glutamine + ATP + H2O = GMP + L-glutamate + AMP + diphosphate + 2 H(+) [RHEA:11680]

Pathway: GMP biosynthesis (purine metabolism) in Pontibacter virosus.
